4 hydroxyphenylacetate catabolism in Brevibacillus thermoruber 423
Subsystem of EMBL GEMs Brevibacillus thermoruber 423, a genome-scale metabolic model of Brevibacillus thermoruber 423. It holds 7 reactions and 6 genes.
The model file names no subsystems; reactions are grouped by the subsystem or pathway that their identifiers have in BiGG, VMH, KEGG or MetaCyc, so a group may be only a fragment of its pathway.

reaction | equation | compartment | EC | gene rule | PMID
4HOXPACMOF: 4 hydroxyphenylacetate 3 monooxygenase FADH2 | FADH2 + O2 + 4-Hydroxyphenylacetate -> FAD + H2O + 3-4-Dihydroxyphenylacetate | cytosol | 1.14.14.9 | WP_029100129.1 | -
DHPDO: 3 4 dihydroxyphenylacetate 2 3 dioxygenase | O2 + 3-4-Dihydroxyphenylacetate -> H+ + 2-Hydroxy-5-carboxymethylmuconate-Semialdehyde | cytosol | 1.13.11.15 | - | -
CMCMSAD: 4 carboxy 2 hydroxymuconate 6 semialdehyde dehydrogenase | H2O + NAD+ + 2-Hydroxy-5-carboxymethylmuconate-Semialdehyde -> 2 H+ + NADH + 5-Carboxymethyl-2-hydroxymuconate | cytosol | 1.2.1.60 | WP_029100135.1 | -
HPA3MO: 4 hydroxyphenylacetate 3 monooxygenase nadh | H+ + NADH + O2 + 4-Hydroxyphenylacetate -> H2O + NAD+ + 3-4-Dihydroxyphenylacetate | cytosol | 1.14.14.9 | WP_029100129.1 | -
OPTCCL: 5 carboxy 2 oxohept 3 enedioate decarboxylation | H+ + 5-Carboxy-2-oxohept-3-enedioate -> CO2 + 2-Hydroxyhepta-2-4-dienedioate | cytosol | - | WP_029097893.1 | -
2HH24DDH: 2hh24dd hydratase | H2O + 2-Hydroxyhepta-2-4-dienedioate -> 4-Hydroxy-2-ketopimelate | cytosol | - | WP_029100139.1 or WP_035289918.1 | -
4H2KPILY: 4h2kpi Lyase | 4-Hydroxy-2-ketopimelate -> Pyruvate + Succinic semialdehyde | cytosol | 4.1.2.52 | WP_029099334.1 | -

Genes: WP_029100139.1, WP_035289918.1, WP_029099334.1, WP_029100129.1, WP_029100135.1, WP_029097893.1